L-histidine biosynthesis in Candidatus Macondimonas diazotrophica

Class: Amino-acid biosynthesis. Proteins placed by automatic annotation (unreviewed entries).

Sub-pathway: L-histidine from 5-phospho-alpha-D-ribose 1-diphosphate
Step 1 of 9: ATP phosphoribosyltransferase (EC 2.4.2.17). Genes: hisG (E4680_05155, A0A4Z0FBF4)
  1-(5-phospho-beta-D-ribosyl)-ATP + diphosphate = 5-phospho-alpha-D-ribose 1-diphosphate + ATP [RHEA:18473]
Step 2 of 9: phosphoribosyl-ATP diphosphatase (EC 3.6.1.31). Genes: hisE (E4680_11930, A0A4Z0F6L8), hisE (E4680_00895, A0A4Z0FC66)
  1-(5-phospho-beta-D-ribosyl)-ATP + H2O = 1-(5-phospho-beta-D-ribosyl)-5'-AMP + diphosphate + H(+) [RHEA:22828]
Step 3 of 9: phosphoribosyl-AMP cyclohydrolase (EC 3.5.4.19); phosphoribosyl-ATP diphosphatase (EC 3.6.1.31). Genes: hisI (E4680_00900, A0A4Z0FE79)
  1-(5-phospho-beta-D-ribosyl)-5'-AMP + H2O = 1-(5-phospho-beta-D-ribosyl)-5-[(5-phospho-beta-D-ribosylamino)methylideneamino]imidazole-4-carboxamide [RHEA:20049]
  1-(5-phospho-beta-D-ribosyl)-ATP + H2O = 1-(5-phospho-beta-D-ribosyl)-5'-AMP + diphosphate + H(+) [RHEA:22828]
Step 4 of 9: 1-(5-phosphoribosyl)-5-[(5-phosphoribosylamino)methylideneamino]imidazole-4-carboxamide isomerase (EC 5.3.1.16). Genes: hisA (E4680_11935, A0A4Z0F7D0), hisA (E4680_00910, A0A4Z0FC80)
  1-(5-phospho-beta-D-ribosyl)-5-[(5-phospho-beta-D-ribosylamino)methylideneamino]imidazole-4-carboxamide = 5-[(5-phospho-1-deoxy-D-ribulos-1-ylimino)methylamino]-1-(5-phospho-beta-D-ribosyl)imidazole-4-carboxamide [RHEA:15469]
Step 5 of 9: imidazole glycerol-phosphate synthase (EC 4.3.2.10). Genes: hisF (E4680_11925, A0A4Z0F7F3), hisF (E4680_00905, A0A4Z0FCI4)
  5-[(5-phospho-1-deoxy-D-ribulos-1-ylimino)methylamino]-1-(5-phospho-beta-D-ribosyl)imidazole-4-carboxamide + L-glutamine = D-erythro-1-(imidazol-4-yl)glycerol 3-phosphate + 5-amino-1-(5-phospho-beta-D-ribosyl)imidazole-4-carboxamide + L-glutamate + H(+) [RHEA:24793]
Step 5 of 9: imidazole glycerol-phosphate synthase (EC 4.3.2.10); glutaminase (EC 3.5.1.2). Genes: hisH (E4680_11940, A0A4Z0F5T8), hisH (E4680_00915, A0A4Z0FC69)
  5-[(5-phospho-1-deoxy-D-ribulos-1-ylimino)methylamino]-1-(5-phospho-beta-D-ribosyl)imidazole-4-carboxamide + L-glutamine = D-erythro-1-(imidazol-4-yl)glycerol 3-phosphate + 5-amino-1-(5-phospho-beta-D-ribosyl)imidazole-4-carboxamide + L-glutamate + H(+) [RHEA:24793]
  L-glutamine + H2O = L-glutamate + NH4(+) [RHEA:15889]
Step 6 of 9: imidazoleglycerol-phosphate dehydratase (EC 4.2.1.19). Genes: hisB (E4680_00920, A0A4Z0FEG7)
  D-erythro-1-(imidazol-4-yl)glycerol 3-phosphate = 3-(imidazol-4-yl)-2-oxopropyl phosphate + H2O [RHEA:11040]
Step 7 of 9: histidinol-phosphate transaminase (EC 2.6.1.9). Genes: hisC (E4680_05145, A0A4Z0FAI1), hisC (E4680_02495, A0A4Z0FD51)
  L-histidinol phosphate + 2-oxoglutarate = 3-(imidazol-4-yl)-2-oxopropyl phosphate + L-glutamate [RHEA:23744]
Step 9 of 9: histidinol dehydrogenase (EC 1.1.1.23). Genes: hisD (E4680_05150, A0A4Z0FBX2)
  L-histidinol + 2 NAD(+) + H2O = L-histidine + 2 NADH + 3 H(+) [RHEA:20641]

Not placed at a step:
Other members. Genes: hisZ (E4680_10060, A0A4Z0F8Q4)
